Pyruvate metabolism in Zygosaccharomyces rouxii
Subsystem of ecModel_batch (Yeast-Species-GEMs, ec_Zygosaccharomyces_rouxii_GEM), a genome-scale metabolic model of Zygosaccharomyces rouxii. It holds 63 reactions and 42 genes.

1. (R)-lactate:ferricytochrome-c 2-oxidoreductase, EC 1.1.2.4, 1.1.99.-
   (R)-lactate [cytoplasm] + 2 ferricytochrome c [mitochondrion] → 2 ferrocytochrome c [mitochondrion] + pyruvate [cytoplasm]
   Genes: (C5DQS7_ZYGRC and C5DXI1_ZYGRC) or (ZYRO0D13420g and C5DXI1_ZYGRC) or (C5DXI1_ZYGRC and C5DTK2_ZYGRC)

2. pyruvate carboxylase (No1)
   ATP + bicarbonate + pyruvate + 4.6296e-06 prot_C5DT23 → ADP + H+ + oxaloacetate + phosphate  (cytoplasm)
   Genes: ZYRO0C04818g

3. phosphoenolpyruvate carboxykinase, EC 4.1.1.49
   ATP + oxaloacetate → ADP + CO2 + phosphoenolpyruvate  (cytoplasm)
   Genes: C5DSF5_ZYGRC

4. pyruvate kinase (No1)
   ADP + H+ + phosphoenolpyruvate + 1.1973e-06 prot_C5DV84 → ATP + pyruvate  (cytoplasm)
   Genes: C5DV84_ZYGRC

5. malate dehydrogenase, cytoplasmic (reversible) (No1)
   H+ + NADH + oxaloacetate + 6.101e-08 prot_C5DSS7 → (S)-malate + NAD  (cytoplasm)
   Genes: C5DSS7_ZYGRC

6. fumarase, cytoplasmic (reversible), EC 4.2.1.2
   (S)-malate → fumarate + H2O  (cytoplasm)
   Genes: C5DTE8_ZYGRC

7. fumarase, cytoplasmic, EC 4.2.1.2
   fumarate + H2O → (S)-malate  (cytoplasm)
   Genes: C5DTE8_ZYGRC

8. malate dehydrogenase, cytoplasmic (No1)
   (S)-malate + NAD + 1.5432e-05 prot_C5DSS7 → H+ + NADH + oxaloacetate  (cytoplasm)
   Genes: C5DSS7_ZYGRC

9. (R)-lactate:ferricytochrome-c 2-oxidoreductase, EC 1.1.2.4, 1.1.99.-
   (R)-lactate + 2 ferricytochrome c → 2 ferrocytochrome c + pyruvate  (mitochondrion)
   Genes: C5DTK2_ZYGRC and C5DXI1_ZYGRC

10. pyruvate dehydrogenase (No1)
   CoA [mitochondrion] + NAD [mitochondrion] + pyruvate [mitochondrion] + 3.9739e-06 prot_C5DXA8 [cytoplasm] + 3.9739e-06 prot_C5DP81 [cytoplasm] + 3.9739e-06 prot_C5DQ72 [cytoplasm] + 3.9739e-06 prot_C5DSP9 [cytoplasm] → acetyl-CoA [mitochondrion] + CO2 [mitochondrion] + NADH [mitochondrion]
   Genes: C5DQ72_ZYGRC and C5DSP9_ZYGRC and C5DXA8_ZYGRC and C5DP81_ZYGRC

11. 2-isopropylmalate synthase, EC 2.3.3.13
   3-methyl-2-oxobutanoate + acetyl-CoA + H2O → 2-isopropylmalate + CoA + H+  (mitochondrion)
   Genes: C5DRM6_ZYGRC or ZYRO0C05324g

12. acetyl-CoA C-acetyltransferase, EC 2.3.1.9
   2 acetyl-CoA → acetoacetyl-CoA + CoA  (mitochondrion)
   Genes: C5DPE5_ZYGRC

13. acetyl-CoA C-acetyltransferase (reversible), EC 2.3.1.9
   acetoacetyl-CoA + CoA → 2 acetyl-CoA  (mitochondrion)
   Genes: C5DPE5_ZYGRC

14. acetyl-Coa carboxylase, EC 6.3.4.14, 6.4.1.2
   acetyl-CoA + ATP + bicarbonate → ADP + H+ + malonyl-CoA + phosphate  (mitochondrion)
   Genes: C5DVR9_ZYGRC

15. acetyl-CoA hydrolase, EC 3.1.2.1
   acetyl-CoA + H2O → acetate + CoA + H+  (mitochondrion)
   Genes: C5DU17_ZYGRC

16. succinyl-CoA:acetate CoA transferase, EC 3.1.2.1
   acetate + succinyl-CoA → acetyl-CoA + succinate  (mitochondrion)
   Genes: C5DU17_ZYGRC

17. homocitrate synthase, EC 2.3.3.14
   2-oxoglutarate + acetyl-CoA + H2O → CoA + H+ + homocitrate  (mitochondrion)
   Genes: C5DTL1_ZYGRC or C5DTL1_ZYGRC

18. succinyl-CoA:acetate CoA transferase (reversible), EC 3.1.2.1
   acetyl-CoA + succinate → acetate + succinyl-CoA  (mitochondrion)
   Genes: C5DU17_ZYGRC

19. acetyl-CoA synthetase (arm)
   acetate + ATP + CoA → pmet_r_0113  (mitochondrion)
   Genes: C5DSJ7_ZYGRC or C5DYN3_ZYGRC

20. acetyl-CoA synthetase (No1)
   4.1708e-06 prot_C5DSJ7 [cytoplasm] + pmet_r_0113 [mitochondrion] → acetyl-CoA [mitochondrion] + AMP [mitochondrion] + diphosphate [mitochondrion]
   Genes: C5DSJ7_ZYGRC

21. acetyl-CoA synthetase (No2)
   4.1708e-06 prot_C5DYN3 [cytoplasm] + pmet_r_0113 [mitochondrion] → acetyl-CoA [mitochondrion] + AMP [mitochondrion] + diphosphate [mitochondrion]
   Genes: C5DYN3_ZYGRC

22. (S)-lactate:ferricytochrome-c 2-oxidoreductase, EC 1.1.2.3
   (S)-lactate [cytoplasm] + 2 ferricytochrome c [mitochondrion] → 2 ferrocytochrome c [mitochondrion] + pyruvate [cytoplasm]
   Genes: C5DXI1_ZYGRC and C5DS44_ZYGRC

23. aldehyde dehydrogenase (acetylaldehyde, NAD), EC 1.2.1.5
   acetaldehyde + H2O + NAD → acetate + 2 H+ + NADH  (mitochondrion)
   Genes: C5DSI8_ZYGRC or C5DTH7_ZYGRC

24. aldehyde dehydrogenase (acetylaldehyde, NADP), EC 1.2.1.5
   acetaldehyde + H2O + NADP(+) → acetate + 2 H+ + NADPH  (mitochondrion)
   Genes: C5DSI8_ZYGRC or C5DTH7_ZYGRC

25. aldehyde dehydrogenase (indole-3-acetaldehyde, NAD), EC 1.2.1.5
   H2O + indol-3-ylacetaldehyde + NAD → 2 H+ + indole-3-acetate + NADH  (mitochondrion)
   Genes: C5DSI8_ZYGRC or C5DTH7_ZYGRC

26. aldehyde dehydrogenase (indole-3-acetaldehyde, NADP), EC 1.2.1.5
   H2O + indol-3-ylacetaldehyde + NADP(+) → 2 H+ + indole-3-acetate + NADPH  (mitochondrion)
   Genes: C5DSI8_ZYGRC or C5DTH7_ZYGRC

27. Aminobutyraldehyde dehydrogenase, EC 1.2.1.5
   4-aminobutanal + H2O + NAD → gamma-aminobutyrate + 2 H+ + NADH  (mitochondrion)
   Genes: C5DSI8_ZYGRC or C5DTH7_ZYGRC

28. L-lactaldehyde:NADP+ 1-oxidoreductase, EC 1.1.1.-, 1.1.1.21, 1.1.1.265, 1.1.1.283
   H+ + methylglyoxal + NADPH → (S)-lactaldehyde + NADP(+)  (cytoplasm)
   Genes: ZYRO0F18656g or ZYRO0A13574g or ZYRO0F05214g or ZYRO0B00330g or ZYRO0E10362g or ZYRO0G15400g or C5DNY9_ZYGRC or ZYRO0E10362g or ZYRO0E10362g or C5DPV2_ZYGRC

29. aldehyde dehydrogenase (acetaldehyde, NADP), EC 1.2.1.4
   acetaldehyde + H2O + NADP(+) → acetate + 2 H+ + NADPH  (cytoplasm)
   Genes: C5DSI8_ZYGRC or C5DTH7_ZYGRC

30. acetyl-CoA synthetase (arm)
   acetate + ATP + CoA → pmet_r_0112  (cytoplasm)
   Genes: C5DSJ7_ZYGRC or C5DYN3_ZYGRC

31. acetyl-CoA synthetase (No1)
   pmet_r_0112 + 4.1708e-06 prot_C5DSJ7 → acetyl-CoA + AMP + diphosphate  (cytoplasm)
   Genes: C5DSJ7_ZYGRC

32. 2-isopropylmalate synthase, EC 2.3.3.13
   3-methyl-2-oxobutanoate + acetyl-CoA + H2O → 2-isopropylmalate + CoA + H+  (cytoplasm)
   Genes: C5DRM6_ZYGRC or ZYRO0C05324g

33. acetyl-CoA C-acetyltransferase, EC 2.3.1.9
   2 acetyl-CoA → acetoacetyl-CoA + CoA  (cytoplasm)
   Genes: C5DPE5_ZYGRC

34. acetyl-CoA C-acetyltransferase (reversible), EC 2.3.1.9
   acetoacetyl-CoA + CoA → 2 acetyl-CoA  (cytoplasm)
   Genes: C5DPE5_ZYGRC

35. acetyl-CoA carboxylase, reaction, EC 6.3.4.14
   acetyl-CoA + ATP + bicarbonate → ADP + H+ + malonyl-CoA + phosphate  (cytoplasm)
   Genes: C5DXL1_ZYGRC and C5DVR9_ZYGRC

36. malate synthase, EC 2.3.3.9
   acetyl-CoA + glyoxylate + H2O → (S)-malate + CoA + H+  (cytoplasm)
   Genes: C5DSE8_ZYGRC

37. acetyl-CoA synthetase (No2)
   pmet_r_0112 + 4.1708e-06 prot_C5DYN3 → acetyl-CoA + AMP + diphosphate  (cytoplasm)
   Genes: C5DYN3_ZYGRC

38. aldehyde dehydrogenase (indole-3-acetaldehyde, NADP), EC 1.2.1.4
   H2O + indol-3-ylacetaldehyde + NADP(+) → 2 H+ + indole-3-acetate + NADPH  (cytoplasm)
   Genes: C5DSI8_ZYGRC or C5DTH7_ZYGRC

39. malate synthase, EC 2.3.3.9
   acetyl-CoA + glyoxylate + H2O → (S)-malate + CoA + H+  (peroxisome)
   Genes: C5DSE8_ZYGRC

40. malate dehydrogenase, peroxisomal, EC 1.1.1.37
   (S)-malate + NAD → H+ + NADH + oxaloacetate  (peroxisome)
   Genes: C5DQ43_ZYGRC

41. malate dehydrogenase, peroxisomal (reversible), EC 1.1.1.37
   H+ + NADH + oxaloacetate → (S)-malate + NAD  (peroxisome)
   Genes: C5DQ43_ZYGRC

42. acetyl-CoA synthetase nuclear (arm)
   acetate + ATP + CoA → pmet_r_0114  (nucleus)
   Genes: C5DSJ7_ZYGRC or C5DYN3_ZYGRC

43. acetyl-CoA synthetase nuclear (No1)
   4.1708e-06 prot_C5DSJ7 [cytoplasm] + pmet_r_0114 [nucleus] → acetyl-CoA [nucleus] + AMP [nucleus] + diphosphate [nucleus]
   Genes: C5DSJ7_ZYGRC

44. homocitrate synthase, EC 2.3.3.14
   2-oxoglutarate + acetyl-CoA + H2O → CoA + H+ + homocitrate  (nucleus)
   Genes: C5DTL1_ZYGRC or C5DTL1_ZYGRC

45. acetyl-CoA synthetase nuclear (No2)
   4.1708e-06 prot_C5DYN3 [cytoplasm] + pmet_r_0114 [nucleus] → acetyl-CoA [nucleus] + AMP [nucleus] + diphosphate [nucleus]
   Genes: C5DYN3_ZYGRC

46. glycine cleavage system (No1)
   L-glycine [mitochondrion] + NAD [mitochondrion] + THF [mitochondrion] + 3.0899e-07 prot_C5DPI0 [cytoplasm] + 3.0899e-07 prot_C5DSK7 [cytoplasm] + 3.0899e-07 prot_C5DXA8 [cytoplasm] + 3.0899e-07 prot_C5E4R6 [cytoplasm] → 5,10-methylenetetrahydrofolate [mitochondrion] + ammonium [mitochondrion] + CO2 [mitochondrion] + NADH [mitochondrion]
   Genes: C5DSK7_ZYGRC and C5DPI0_ZYGRC and C5DXA8_ZYGRC and C5E4R6_ZYGRC

47. tetrahydrofolate aminomethyltransferase (No1)
   5,10-methenyl-THF [mitochondrion] + H2O [mitochondrion] + 3.0899e-07 prot_C5DPI0 [cytoplasm] + 3.0899e-07 prot_C5DSK7 [cytoplasm] + 3.0899e-07 prot_C5DXA8 [cytoplasm] + 3.0899e-07 prot_C5E4R6 [cytoplasm] → 5-formyltetrahydrofolic acid [mitochondrion] + H+ [mitochondrion]
   Genes: C5DSK7_ZYGRC and C5DPI0_ZYGRC and C5DXA8_ZYGRC and C5E4R6_ZYGRC

48. fumarase, EC 4.2.1.2
   fumarate + H2O → (S)-malate  (mitochondrion)
   Genes: C5DTE8_ZYGRC

49. malic enzyme (NAD), EC 1.1.1.38
   (S)-malate + NAD → CO2 + NADH + pyruvate  (mitochondrion)
   Genes: C5DQP3_ZYGRC

50. malic enzyme (NADP), EC 1.1.1.38
   (S)-malate + NADP(+) → CO2 + NADPH + pyruvate  (mitochondrion)
   Genes: C5DQP3_ZYGRC

51. fumarase (reversible), EC 4.2.1.2
   (S)-malate → fumarate + H2O  (mitochondrion)
   Genes: C5DTE8_ZYGRC

52. malate dehydrogenase (No1)
   (S)-malate [mitochondrion] + NAD [mitochondrion] + 1.5432e-05 prot_C5E3W9 [cytoplasm] → H+ [mitochondrion] + NADH [mitochondrion] + oxaloacetate [mitochondrion]
   Genes: C5E3W9_ZYGRC

53. malate dehydrogenase (reversible) (No1)
   H+ [mitochondrion] + NADH [mitochondrion] + oxaloacetate [mitochondrion] + 6.101e-08 prot_C5E3W9 [cytoplasm] → (S)-malate [mitochondrion] + NAD [mitochondrion]
   Genes: C5E3W9_ZYGRC

54. glycine-cleavage complex (lipoamide) (No1)
   H+ [mitochondrion] + L-glycine [mitochondrion] + lipoamide [mitochondrion] + 4.2801e-07 prot_C5DPI0 [cytoplasm] + 4.2801e-07 prot_C5DSK7 [cytoplasm] + 4.2801e-07 prot_C5DXA8 [cytoplasm] + 4.2801e-07 prot_C5E4R6 [cytoplasm] → CO2 [mitochondrion] + S(8)-aminomethyldihydrolipoamide [mitochondrion]
   Genes: C5DSK7_ZYGRC and C5DPI0_ZYGRC and C5DXA8_ZYGRC and C5E4R6_ZYGRC

55. glycine-cleavage system (lipoamide) (No1)
   S(8)-aminomethyldihydrolipoamide [mitochondrion] + THF [mitochondrion] + 3.0899e-07 prot_C5DPI0 [cytoplasm] + 3.0899e-07 prot_C5DSK7 [cytoplasm] + 3.0899e-07 prot_C5DXA8 [cytoplasm] + 3.0899e-07 prot_C5E4R6 [cytoplasm] → 5,10-methylenetetrahydrofolate [mitochondrion] + ammonium [mitochondrion] + dihydrolipoamide [mitochondrion]
   Genes: C5DSK7_ZYGRC and C5DPI0_ZYGRC and C5DXA8_ZYGRC and C5E4R6_ZYGRC

56. glycine-cleavage complex (lipoamide) (arm)
   dihydrolipoamide + NAD → pmet_r_0505  (mitochondrion)
   Genes: (C5DSK7_ZYGRC and C5DPI0_ZYGRC and C5DXA8_ZYGRC and C5E4R6_ZYGRC) or (C5DY60_ZYGRC and C5DXA8_ZYGRC and C5DP90_ZYGRC)

57. glycine-cleavage complex (lipoamide) (No1)
   3.0899e-07 prot_C5DPI0 [cytoplasm] + 3.0899e-07 prot_C5DSK7 [cytoplasm] + 3.0899e-07 prot_C5DXA8 [cytoplasm] + 3.0899e-07 prot_C5E4R6 [cytoplasm] + pmet_r_0505 [mitochondrion] → H+ [mitochondrion] + lipoamide [mitochondrion] + NADH [mitochondrion]
   Genes: C5DSK7_ZYGRC and C5DPI0_ZYGRC and C5DXA8_ZYGRC and C5E4R6_ZYGRC

58. oxoglutarate dehydrogenase (lipoamide) (No1)
   2-oxoglutarate [mitochondrion] + H+ [mitochondrion] + lipoamide [mitochondrion] + 4.2801e-07 prot_C5DXA8 [cytoplasm] + 4.2801e-07 prot_C5DP90 [cytoplasm] + 4.2801e-07 prot_C5DY60 [cytoplasm] → CO2 [mitochondrion] + S(8)-succinyldihydrolipoamide [mitochondrion]
   Genes: C5DY60_ZYGRC and C5DXA8_ZYGRC and C5DP90_ZYGRC

59. oxoglutarate dehydrogenase (dihydrolipoamide S-succinyltransferase) (No1)
   CoA [mitochondrion] + S(8)-succinyldihydrolipoamide [mitochondrion] + 3.0899e-07 prot_C5DXA8 [cytoplasm] + 3.0899e-07 prot_C5DP90 [cytoplasm] + 3.0899e-07 prot_C5DY60 [cytoplasm] → dihydrolipoamide [mitochondrion] + succinyl-CoA [mitochondrion]
   Genes: C5DY60_ZYGRC and C5DXA8_ZYGRC and C5DP90_ZYGRC

60. glycine-cleavage complex (lipoamide) (No2)
   3.0899e-07 prot_C5DXA8 [cytoplasm] + pmet_r_0505 [mitochondrion] + 3.0899e-07 prot_C5DP90 [cytoplasm] + 3.0899e-07 prot_C5DY60 [cytoplasm] → H+ [mitochondrion] + lipoamide [mitochondrion] + NADH [mitochondrion]
   Genes: C5DY60_ZYGRC and C5DXA8_ZYGRC and C5DP90_ZYGRC

61. glycine-cleavage complex (lipoylprotein) (No1)
   H+ [mitochondrion] + L-glycine [mitochondrion] + lipoylprotein [mitochondrion] + 3.0899e-07 prot_C5DPI0 [cytoplasm] + 3.0899e-07 prot_C5DSK7 [cytoplasm] + 3.0899e-07 prot_C5DXA8 [cytoplasm] + 3.0899e-07 prot_C5E4R6 [cytoplasm] → CO2 [mitochondrion] + S(8)-aminomethyldihydrolipoylprotein [mitochondrion]
   Genes: C5DSK7_ZYGRC and C5DPI0_ZYGRC and C5DXA8_ZYGRC and C5E4R6_ZYGRC

62. glycine-cleavage complex (lipoylprotein) (No1)
   S(8)-aminomethyldihydrolipoylprotein [mitochondrion] + THF [mitochondrion] + 3.0899e-07 prot_C5DPI0 [cytoplasm] + 3.0899e-07 prot_C5DSK7 [cytoplasm] + 3.0899e-07 prot_C5DXA8 [cytoplasm] + 3.0899e-07 prot_C5E4R6 [cytoplasm] → 5,10-methylenetetrahydrofolate [mitochondrion] + ammonium [mitochondrion] + dihydrolipoylprotein [mitochondrion]
   Genes: C5DSK7_ZYGRC and C5DPI0_ZYGRC and C5DXA8_ZYGRC and C5E4R6_ZYGRC

63. glycine-cleavage complex (lipoylprotein) (No1)
   dihydrolipoylprotein [mitochondrion] + NAD [mitochondrion] + 3.0899e-07 prot_C5DPI0 [cytoplasm] + 3.0899e-07 prot_C5DSK7 [cytoplasm] + 3.0899e-07 prot_C5DXA8 [cytoplasm] + 3.0899e-07 prot_C5E4R6 [cytoplasm] → H+ [mitochondrion] + lipoylprotein [mitochondrion] + NADH [mitochondrion]
   Genes: C5DSK7_ZYGRC and C5DPI0_ZYGRC and C5DXA8_ZYGRC and C5E4R6_ZYGRC